Pectin degradation in Aspergillus brasiliensis CBS 101740

Class: Glycan metabolism. Proteins placed by automatic annotation (unreviewed entries).

Sub-pathway: 2-dehydro-3-deoxy-D-gluconate from pectin
Step 1 of 5: pectinesterase (EC 3.1.1.11). Genes: ASPBRDRAFT_60288 (A0A1L9U297), ASPBRDRAFT_34426 (A0A1L9U609)
  [(1->4)-alpha-D-galacturonosyl methyl ester](n) + n H2O = [(1->4)-alpha-D-galacturonosyl](n) + n methanol + n H(+) [RHEA:22380]

Not placed at a step:
Other members. Genes: ASPBRDRAFT_191841 (A0A1L9UVA2)
